Pathway: Nicotinate and nicotinamide metabolism - Annamia dubia NIES-4383
KEGG pathway adq00760
Organism: Annamia dubia NIES-4383
Derived from the reference map by orthology, which does not show that the pathway is active here.
Only part of this genome's gene assignments is listed here.
Class: Metabolism > Metabolism of cofactors and vitamins

## Reactions
- Deamino-NAD+ => NAD+. ATP + Deamino-NAD+ + L-Glutamine + H2O <=> AMP + Diphosphate + NAD+ + L-Glutamate (R00257, EC 6.3.5.1). Catalysed by NAD+ synthase (glutamine-hydrolysing): nadE (Anndu_05580).
